Organism: Coraliomargarita sinensis. Proteins placed by automatic annotation (unreviewed entries).

Sub-pathway: 5-phospho-alpha-D-ribose 1-diphosphate from D-ribose 5-phosphate (route I)
Step 1 of 1: ribose-phosphate diphosphokinase (EC 2.7.6.1). Genes: prs (DDZ13_05930, A0A317ZL85)
  D-ribose 5-phosphate + ATP = 5-phospho-alpha-D-ribose 1-diphosphate + AMP + H(+) [RHEA:15609]

Pathway: 5-phospho-alpha-D-ribose 1-diphosphate biosynthesis (metabolic intermediate biosynthesis) in Coraliomargarita sinensis.
